Organism: Capsella rubella
Source: PlantRegMap
Method: promoter motif matches that lie in conserved elements or pass the FunTFBS conservation filter

Targets with a functional binding site (FunTFBS) (14):
Carubv10010539m.g Carubv10019940m.g Carubv10010001m.g Carubv10019771m.g Carubv10008526m.g Carubv10010151m.g Carubv10017351m.g Carubv10023272m.g Carubv10006840m.g Carubv10022253m.g Carubv10019349m.g Carubv10016068m.g Carubv10016394m.g Carubv10007912m.g

Targets with a motif in a conserved element (75):
Carubv10000017m.g, Carubv10000342m.g, Carubv10000441m.g, Carubv10000684m.g, Carubv10000816m.g, Carubv10000915m.g, Carubv10000936m.g, Carubv10003488m.g, Carubv10003638m.g, Carubv10003691m.g, Carubv10004578m.g, Carubv10004736m.g, Carubv10005181m.g, Carubv10005224m.g, Carubv10005661m.g, Carubv10006712m.g, Carubv10006810m.g, Carubv10006820m.g, Carubv10007222m.g, Carubv10007282m.g, Carubv10007365m.g, Carubv10007498m.g, Carubv10007610m.g, Carubv10007804m.g, Carubv10008285m.g,
Carubv10008984m.g, Carubv10009104m.g, Carubv10009197m.g, Carubv10009625m.g, Carubv10010814m.g, Carubv10010986m.g, Carubv10011395m.g, Carubv10012722m.g, Carubv10012725m.g, Carubv10012853m.g, Carubv10012856m.g, Carubv10013565m.g, Carubv10013879m.g, Carubv10014151m.g, Carubv10014716m.g, Carubv10014755m.g, Carubv10017474m.g, Carubv10018582m.g, Carubv10019123m.g, Carubv10019163m.g, Carubv10019171m.g, Carubv10020141m.g, Carubv10020303m.g, Carubv10020409m.g, Carubv10020655m.g,
Carubv10020987m.g, Carubv10022066m.g, Carubv10023410m.g, Carubv10023424m.g, Carubv10023640m.g, Carubv10023695m.g, Carubv10023966m.g, Carubv10024447m.g, Carubv10024765m.g, Carubv10024773m.g, Carubv10024780m.g, Carubv10024874m.g, Carubv10025098m.g, Carubv10025464m.g, Carubv10025693m.g, Carubv10025806m.g, Carubv10025989m.g, Carubv10026333m.g, Carubv10026930m.g, Carubv10027784m.g, Carubv10027956m.g, Carubv10028000m.g, Carubv10028289m.g, Carubv10028530m.g, Carubv10028563m.g

Regulon: Carubv10013882m.g targets
